Gluconeogenesis in Xenorhabdus nematophila ATCC 19061

Class: Carbohydrate biosynthesis. Proteins placed by automatic annotation (unreviewed entries).

Member: fructose-bisphosphatase (EC 3.1.3.11). Genes: fbp (XNC1_0482, D3VIK6)
  beta-D-fructose 1,6-bisphosphate + H2O = beta-D-fructose 6-phosphate + phosphate [RHEA:11064]
Member: pyruvate, water dikinase (EC 2.7.9.2). Genes: pps (XNC1_1861, D3VD55)
  pyruvate + ATP + H2O = phosphoenolpyruvate + AMP + phosphate + 2 H(+) [RHEA:11364]
Member: glucose-6-phosphate isomerase (EC 5.3.1.9). Genes: pgi (XNC1_3940, D3VBX9)
  alpha-D-glucose 6-phosphate = beta-D-fructose 6-phosphate [RHEA:11816]
Member: triose-phosphate isomerase (EC 5.3.1.1). Genes: tpiA (XNC1_0208, D3VH11)
  D-glyceraldehyde 3-phosphate = dihydroxyacetone phosphate [RHEA:18585]
Member: phosphoenolpyruvate carboxykinase (ATP) (EC 4.1.1.49). Genes: pck (XNC1_4596, D3VFV2)
  oxaloacetate + ATP = phosphoenolpyruvate + ADP + CO2 [RHEA:18617]
